# Jcr4S00969.70 targets

Organism: Jatropha curcas
Source: PlantRegMap
Method: promoter scan with the factor's binding motif, no further support

Genes with the motif in their promoter (756):
Jcr4S02864.50, Jcr4S08101.30, Jcr4S14971.20, Jcr4S04625.40, Jcr4S00880.60, Jcr4U31363.10, Jcr4S00141.170, Jcr4S00614.20, Jcr4S09425.10, Jcr4S04907.40, Jcr4S03938.20, Jcr4S05877.20, Jcr4S10562.10, Jcr4S07483.20, Jcr4S06051.20, Jcr4S01764.30, Jcr4U32910.10, Jcr4S02334.30, Jcr4S01496.20, Jcr4S11416.10, Jcr4S00208.290, Jcr4S00065.70, Jcr4U31319.20, Jcr4S06486.10, Jcr4S07421.10,
Jcr4S00003.420, Jcr4S20615.10, Jcr4S00584.110, Jcr4S01355.60, Jcr4S10437.30, Jcr4S06790.60, Jcr4S09122.20, Jcr4S00795.100, Jcr4S14239.30, Jcr4S00170.200, Jcr4S00213.40, Jcr4S01901.30, Jcr4S00576.30, Jcr4S16950.20, Jcr4S00074.10, Jcr4S03388.60, Jcr4U35415.10, Jcr4S02361.20, Jcr4S21237.10, Jcr4S00038.70, Jcr4S11435.20, Jcr4S00179.70, Jcr4S01416.40, Jcr4S00096.220, Jcr4S26568.10,
Jcr4S01220.70, Jcr4S15642.20, Jcr4S28164.10, Jcr4S00366.40, Jcr4S03571.20, Jcr4S00269.10, Jcr4S00476.80, Jcr4S02750.10, Jcr4S09500.10, Jcr4S00132.120, Jcr4S00850.30, Jcr4S00008.110, Jcr4S00772.40, Jcr4S00522.10, Jcr4S12275.30, Jcr4S01788.20, Jcr4U31394.20, Jcr4S00098.180, Jcr4S00801.20, Jcr4S07447.20, Jcr4S01122.10, Jcr4S00269.170, Jcr4S01341.50, Jcr4S00112.40, Jcr4S00672.80,
Jcr4S01653.30, Jcr4S15071.10, Jcr4S22362.20, Jcr4S00872.20, Jcr4S03259.10, Jcr4S28232.20, Jcr4S00210.70, Jcr4S05515.20, Jcr4S00633.60, Jcr4S00412.80, Jcr4U33184.10, Jcr4S00312.80, Jcr4S04163.20, Jcr4S01180.50, Jcr4S04362.20, Jcr4S08055.30, Jcr4S06655.30, Jcr4S00074.90, Jcr4S02803.20, Jcr4S01728.10, Jcr4S00651.60, Jcr4S21842.20, Jcr4S13810.10, Jcr4S11659.20, Jcr4S01276.40,
Jcr4S03335.20, Jcr4S00867.110, Jcr4S02558.40, Jcr4S00087.50, Jcr4S12360.10, Jcr4S07610.10, Jcr4S01295.10, Jcr4S01237.40, Jcr4S00138.50, Jcr4S02792.20, Jcr4S01543.10, Jcr4U29020.20, Jcr4S00455.60, Jcr4S00052.120, Jcr4S15886.10, Jcr4S07782.30, Jcr4S05672.10, Jcr4S00037.30, Jcr4S00750.70, Jcr4S00771.10, Jcr4S09141.20, Jcr4S06898.80, Jcr4S07047.10, Jcr4S02541.70, Jcr4S00259.100,
Jcr4S01994.50, Jcr4S01938.40, Jcr4S00547.10, Jcr4S06300.20, Jcr4U32205.10, Jcr4S00083.130, Jcr4U29681.10, Jcr4S08431.30, Jcr4S20545.10, Jcr4S08310.10, Jcr4S21344.20, Jcr4S00174.80, Jcr4S04149.50, Jcr4S05188.50, Jcr4S00091.10, Jcr4S00271.30, Jcr4S21401.10, Jcr4S00439.40, Jcr4S01424.10, Jcr4S04626.30, Jcr4S04549.30, Jcr4S00327.20, Jcr4S13013.30, Jcr4S01393.30, Jcr4S02438.10,
Jcr4S03023.50, Jcr4S00089.70, Jcr4S02550.40, Jcr4S00366.20, Jcr4S01762.20, Jcr4S00131.140, Jcr4S05121.10, Jcr4S00661.60, Jcr4S00004.10, Jcr4S02534.10, Jcr4S01214.50, Jcr4S15883.10, Jcr4S02741.20, Jcr4S16285.20, Jcr4S01993.50, Jcr4S07837.10, Jcr4S02314.30, Jcr4U35635.10, Jcr4S03466.20, Jcr4S00680.20, Jcr4S12689.10, Jcr4S02550.30, Jcr4S05490.20, Jcr4S23161.10, Jcr4S00021.130,
Jcr4S15591.10, Jcr4S04595.10, Jcr4S09122.50, Jcr4S00253.140, Jcr4S07286.20, Jcr4S00535.130, Jcr4S05881.10, Jcr4S05374.20, Jcr4S00435.60, Jcr4S08518.20, Jcr4S02881.30, Jcr4S26972.20, Jcr4S04672.10, Jcr4S19759.20, Jcr4S00332.60, Jcr4U29163.10, Jcr4S01914.30, Jcr4S13928.20, Jcr4S01225.50, Jcr4S04404.10, Jcr4S00964.90, Jcr4S02854.10, Jcr4S00003.350, Jcr4S00304.30, Jcr4S00958.50,
Jcr4S02587.30, Jcr4S00146.140, Jcr4S00175.70, Jcr4S07274.20, Jcr4S03021.40, Jcr4S04432.20, Jcr4S16360.20, Jcr4S00691.20, Jcr4U30767.10, Jcr4S00566.20, Jcr4S17379.10, Jcr4S11855.20, Jcr4S00002.30, Jcr4S12233.30, Jcr4S00283.90, Jcr4S06629.30, Jcr4S26949.10, Jcr4S00868.120, Jcr4S00141.150, Jcr4S20099.10, Jcr4S05739.30, Jcr4S02550.10, Jcr4S11708.10, Jcr4S00776.10, Jcr4S16034.10,
Jcr4S17744.20, Jcr4S04112.10, Jcr4S12876.10, Jcr4S01187.20, Jcr4S00853.60, Jcr4S13064.10, Jcr4U31451.10, Jcr4S01528.50, Jcr4S18727.10, Jcr4S00398.110, Jcr4S06307.10, Jcr4S03605.30, Jcr4S20075.10, Jcr4S01883.30, Jcr4S02230.40, Jcr4S00313.140, Jcr4S22896.10, Jcr4S16369.10, Jcr4S01198.30, Jcr4S00075.50, Jcr4S05419.20, Jcr4S27845.20, Jcr4S03352.30, Jcr4S09733.10, Jcr4S28276.10,
Jcr4S02165.70, Jcr4S04617.20, Jcr4S00166.130, Jcr4S01502.50, Jcr4S06982.20, Jcr4S03404.10, Jcr4S03332.20, Jcr4S00066.240, Jcr4S11435.10, Jcr4S08404.10, Jcr4S02103.10, Jcr4S07385.10, Jcr4S02619.10, Jcr4S12843.20, Jcr4S00605.90, Jcr4U31032.10, Jcr4S07404.20, Jcr4S01180.40, Jcr4S01921.10, Jcr4S00349.10, Jcr4S14046.10, Jcr4S00672.30, Jcr4S03760.10, Jcr4S03944.50, Jcr4S20496.20,
Jcr4S00478.30, Jcr4S00136.30, Jcr4S00187.30, Jcr4S01406.50, Jcr4S11809.10, Jcr4S07001.10, Jcr4S00409.130, Jcr4S01152.30, Jcr4S16724.10, Jcr4S00247.120, Jcr4S00603.80, Jcr4S05510.10, Jcr4S00050.120, Jcr4S02039.40, Jcr4S00209.50, Jcr4S01180.60, Jcr4S08335.20, Jcr4S00542.110, Jcr4S01850.70, Jcr4S02161.50, Jcr4S00112.30, Jcr4S13983.20, Jcr4S01274.50, Jcr4U29301.10, Jcr4S01755.20,
Jcr4S03213.40, Jcr4S05199.30, Jcr4S03581.10, Jcr4S24883.10, Jcr4S04462.40, Jcr4U29226.30, Jcr4S00344.30, Jcr4S00022.140, Jcr4S01359.20, Jcr4S09221.20, Jcr4S08604.10, Jcr4S05038.20, Jcr4S26812.30, Jcr4S01962.10, Jcr4U29883.10, Jcr4S01261.30, Jcr4S02158.10, Jcr4S00004.450, Jcr4S16995.30, Jcr4S08133.30, Jcr4S01478.80, Jcr4S00816.100, Jcr4S01015.50, Jcr4S09358.20, Jcr4S03062.10,
Jcr4U29707.10, Jcr4U29104.20, Jcr4S01302.100, Jcr4S11070.50, Jcr4U30616.10, Jcr4S02473.10, Jcr4S01867.20, Jcr4S00147.20, Jcr4S00425.50, Jcr4S06784.10, Jcr4S00235.80, Jcr4S05382.20, Jcr4S00295.160, Jcr4S05620.10, Jcr4S00063.60, Jcr4S09350.30, Jcr4S06412.30, Jcr4S00074.20, Jcr4S08695.20, Jcr4S00034.60, Jcr4U29208.20, Jcr4S04724.20, Jcr4S00842.10, Jcr4S01242.20, Jcr4S00534.50,
Jcr4S07539.40, Jcr4S00572.70, Jcr4S08278.20, Jcr4S03546.20, Jcr4S05012.30, Jcr4S05095.10, Jcr4S00079.120, Jcr4S22412.10, Jcr4S07887.60, Jcr4S16924.20, Jcr4S00524.100, Jcr4S00261.30, Jcr4S09326.30, Jcr4S14403.10, Jcr4S05709.40, Jcr4U31847.10, Jcr4S01232.30, Jcr4S04717.70, Jcr4S26646.10, Jcr4S03291.20, Jcr4S00166.110, Jcr4S02910.60, Jcr4S01613.80, Jcr4S00197.150, Jcr4S11739.10,
Jcr4S04530.30, Jcr4S05626.20, Jcr4S00099.60, Jcr4S02422.30, Jcr4S00560.80, Jcr4S04717.30, Jcr4S03381.20, Jcr4S01673.30, Jcr4S00021.240, Jcr4S04262.50, Jcr4S00981.30, Jcr4S01429.70, Jcr4S00357.30, Jcr4S00047.100, Jcr4S06738.10, Jcr4S07158.20, Jcr4S00194.40, Jcr4S04148.10, Jcr4S01475.30, Jcr4U29711.10, Jcr4S00675.30, Jcr4S00011.80, Jcr4S09228.30, Jcr4S00617.130, Jcr4S01134.30,
Jcr4S00053.310, Jcr4S02643.30, Jcr4S01977.10, Jcr4S00177.50, Jcr4S00121.60, Jcr4S06973.30, Jcr4S05605.30, Jcr4S10732.10, Jcr4S02906.10, Jcr4S00177.140, Jcr4S02845.10, Jcr4S00811.70, Jcr4S14279.10, Jcr4S01269.70, Jcr4S04246.20, Jcr4U29790.10, Jcr4S12670.10, Jcr4S00587.90, Jcr4S00918.30, Jcr4S03135.10, Jcr4S00528.100, Jcr4S09623.10, Jcr4S15835.20, Jcr4S00006.250, Jcr4S00760.60,
Jcr4S17749.10, Jcr4S03493.70, Jcr4S03266.10, Jcr4S05023.10, Jcr4S07159.10, Jcr4S00155.30, Jcr4S17057.20, Jcr4S00297.100, Jcr4S09154.20, Jcr4S00996.20, Jcr4S00401.90, Jcr4S02283.10, Jcr4S01780.40, Jcr4S08971.30, Jcr4S16845.10, Jcr4S02370.50, Jcr4S02112.40, Jcr4S17587.10, Jcr4S00080.60, Jcr4S01763.60, Jcr4S20099.20, Jcr4S00080.40, Jcr4S02388.30, Jcr4S00098.130, Jcr4S00913.50,
Jcr4S01274.60, Jcr4S13323.60, Jcr4U30760.10, Jcr4S05085.50, Jcr4S08271.10, Jcr4S12859.50, Jcr4S01157.10, Jcr4S15168.10, Jcr4S02786.50, Jcr4S16126.60, Jcr4S00033.70, Jcr4S09417.10, Jcr4S00057.310, Jcr4S08467.20, Jcr4U30891.20, Jcr4S07242.10, Jcr4S01637.30, Jcr4S01174.60, Jcr4S20177.10, Jcr4S01443.10, Jcr4S00508.10, Jcr4S04557.20, Jcr4S00083.140, Jcr4S00916.30, Jcr4S05762.30,
Jcr4S02537.40, Jcr4S01301.30, Jcr4S00323.40, Jcr4S05816.10, Jcr4S00524.90, Jcr4S20074.20, Jcr4S00103.140, Jcr4S02027.40, Jcr4S02037.10, Jcr4U31366.10, Jcr4S13209.20, Jcr4S01102.20, Jcr4S04450.10, Jcr4S01285.140, Jcr4S00103.30, Jcr4S08015.20, Jcr4S06453.20, Jcr4S01534.10, Jcr4U29908.10, Jcr4S06366.30, Jcr4S01470.70, Jcr4S01217.30, Jcr4S01495.10, Jcr4S11255.30, Jcr4S07316.20,
Jcr4S07333.10, Jcr4S12123.10, Jcr4S02245.60, Jcr4S02886.50, Jcr4S06973.20, Jcr4S00449.20, Jcr4S10927.30, Jcr4S01363.40, Jcr4S26407.50, Jcr4U30482.20, Jcr4S01963.30, Jcr4S00184.160, Jcr4S00730.90, Jcr4S02139.40, Jcr4S02243.40, Jcr4S10437.20, Jcr4S00866.90, Jcr4S00314.100, Jcr4S00583.110, Jcr4S26430.20, Jcr4S17182.20, Jcr4S01217.40, Jcr4S01474.130, Jcr4S19976.10, Jcr4S00300.40,
Jcr4U29046.40, Jcr4S01904.20, Jcr4S00584.30, Jcr4S13553.10, Jcr4S08521.20, Jcr4S02965.20, Jcr4S00818.120, Jcr4S18848.10, Jcr4S11095.10, Jcr4S01102.90, Jcr4S00021.40, Jcr4S00036.60, Jcr4S07384.10, Jcr4S17092.10, Jcr4S17891.10, Jcr4U38811.10, Jcr4S01542.100, Jcr4S00030.30, Jcr4S15998.10, Jcr4S00474.30, Jcr4S04220.50, Jcr4S00126.40, Jcr4S00359.10, Jcr4S19775.20, Jcr4S27028.20,
Jcr4S00366.50, Jcr4S03945.40, Jcr4S04110.20, Jcr4S01895.30, Jcr4S00170.110, Jcr4S00412.70, Jcr4S05081.10, Jcr4S00615.70, Jcr4S01008.10, Jcr4S01709.30, Jcr4S06578.20, Jcr4S00675.20, Jcr4S02525.30, Jcr4S03983.10, Jcr4S04946.20, Jcr4S03497.20, Jcr4S13820.10, Jcr4S07050.20, Jcr4S09731.30, Jcr4S11136.10, Jcr4S20521.10, Jcr4S20369.20, Jcr4S12322.10, Jcr4S16409.20, Jcr4S13808.10,
Jcr4S13662.10, Jcr4S13516.40, Jcr4S01416.130, Jcr4S00830.10, Jcr4S01616.50, Jcr4S03707.10, Jcr4S01758.60, Jcr4S04149.40, Jcr4S10441.10, Jcr4S00155.80, Jcr4S00121.50, Jcr4S00338.20, Jcr4S15565.20, Jcr4S19776.10, Jcr4S01415.10, Jcr4S01518.30, Jcr4S01884.50, Jcr4S03427.10, Jcr4S02669.60, Jcr4S05652.10, Jcr4S01590.120, Jcr4S05335.10, Jcr4S05003.20, Jcr4S03698.40, Jcr4S03080.60,
Jcr4S28582.10, Jcr4S04186.20, Jcr4S03933.20, Jcr4S18993.10, Jcr4S02287.30, Jcr4S01724.50, Jcr4S00027.60, Jcr4S05777.20, Jcr4S08020.40, Jcr4U29414.20, Jcr4S21498.10, Jcr4S09290.10, Jcr4S00934.50, Jcr4S00033.50, Jcr4S06957.20, Jcr4S00637.10, Jcr4S14377.10, Jcr4S01749.30, Jcr4S05283.50, Jcr4S06045.40, Jcr4S21288.20, Jcr4S00297.70, Jcr4S05523.20, Jcr4S25978.10, Jcr4S09411.10,
Jcr4S09202.10, Jcr4S00409.60, Jcr4S00326.60, Jcr4S00022.300, Jcr4S04902.50, Jcr4S00313.130, Jcr4S01214.60, Jcr4S00721.50, Jcr4S10456.10, Jcr4S01782.60, Jcr4S03929.10, Jcr4U31197.20, Jcr4S01352.90, Jcr4S15441.10, Jcr4S06509.20, Jcr4S00004.30, Jcr4S16834.10, Jcr4S19393.10, Jcr4S16481.30, Jcr4S12978.10, Jcr4S11436.20, Jcr4U29193.10, Jcr4S09408.10, Jcr4S05660.30, Jcr4S03676.20,
Jcr4S00132.210, Jcr4S01301.80, Jcr4S13361.10, Jcr4S16994.40, Jcr4S27124.30, Jcr4S00478.20, Jcr4S08109.20, Jcr4S08184.10, Jcr4S15982.20, Jcr4S01547.30, Jcr4S02962.20, Jcr4S00796.40, Jcr4S00501.60, Jcr4S16242.10, Jcr4S04727.40, Jcr4S04674.20, Jcr4S23109.10, Jcr4S01176.30, Jcr4S05404.40, Jcr4S06960.10, Jcr4S00091.150, Jcr4S07442.20, Jcr4S04262.10, Jcr4S00917.40, Jcr4S01890.20,
Jcr4S04938.20, Jcr4S00412.30, Jcr4S01820.40, Jcr4S02112.50, Jcr4S00874.50, Jcr4S00067.120, Jcr4S13196.10, Jcr4S03403.20, Jcr4S00343.90, Jcr4S04506.10, Jcr4S04670.20, Jcr4S00466.60, Jcr4S15579.10, Jcr4S08090.10, Jcr4S00013.180, Jcr4S00102.10, Jcr4S00441.70, Jcr4S00677.90, Jcr4S00262.70, Jcr4S08849.20, Jcr4S00118.160, Jcr4S10051.20, Jcr4S00340.10, Jcr4S01655.10, Jcr4S00190.90,
Jcr4S09658.20, Jcr4S02197.20, Jcr4S00593.40, Jcr4S25928.10, Jcr4S27802.10, Jcr4U30956.10, Jcr4S02603.10, Jcr4S02004.20, Jcr4S06081.20, Jcr4S00649.30, Jcr4S00148.100, Jcr4S00106.130, Jcr4S01707.20, Jcr4S00939.30, Jcr4S01782.70, Jcr4S19789.30, Jcr4S00641.30, Jcr4S07327.10, Jcr4S00784.100, Jcr4S05419.30, Jcr4S05450.40, Jcr4S01038.110, Jcr4S16800.30, Jcr4U29863.10, Jcr4S00520.130,
Jcr4S06042.30, Jcr4S00066.80, Jcr4S04655.30, Jcr4S03056.20, Jcr4S04248.40, Jcr4S12569.10, Jcr4S09348.40, Jcr4S16086.30, Jcr4S00063.140, Jcr4S00046.10, Jcr4U30425.10, Jcr4S13426.20, Jcr4S01936.80, Jcr4S03093.10, Jcr4S07494.70, Jcr4U30944.20, Jcr4S02521.40, Jcr4S03071.40, Jcr4S02314.40, Jcr4S01654.10, Jcr4U35266.20, Jcr4S00100.190, Jcr4S08055.20, Jcr4S00227.10, Jcr4S03208.30,
Jcr4S10152.30, Jcr4S01404.60, Jcr4S00820.50, Jcr4S00227.120, Jcr4S00898.60, Jcr4S05795.10
